Glycerol degradation via glycerol kinase pathway in Photorhabdus australis subsp. thailandensis

Class: Polyol metabolism. Proteins placed by automatic annotation (unreviewed entries).

Sub-pathway: sn-glycerol 3-phosphate from glycerol
Step 1 of 1: glycerol kinase (EC 2.7.1.30). Genes: glpK (Ppb6_00271, A0A1C0U8Y3)
  glycerol + ATP = sn-glycerol 3-phosphate + ADP + H(+) [RHEA:21644]
